MapMan bin: Photosynthesis > photophosphorylation > ATP synthase complex > peripheral CF1 subcomplex > subunit delta
Species: Arabidopsis thaliana
Database: MapMan bin assignment (MapMan store resource 532)
Identifier: 1.1.9.2.4
Parent bin: Photosynthesis > photophosphorylation > ATP synthase complex > peripheral CF1 subcomplex

Genes assigned to this bin (1):
- ATPD (F-type H+-transporting ATPase subunit delta)
